Organism: Silvimonas terrae. Proteins placed by automatic annotation (unreviewed entries).

Sub-pathway: UDP-N-acetyl-alpha-D-glucosamine from N-acetyl-alpha-D-glucosamine 1-phosphate
Step 1 of 1: UDP-N-acetylglucosamine diphosphorylase (EC 2.7.7.23); glucosamine-1-phosphate N-acetyltransferase (EC 2.3.1.157). Genes: glmU (HNQ50_002756, A0A840RES2)
  N-acetyl-alpha-D-glucosamine 1-phosphate + UTP + H(+) = UDP-N-acetyl-alpha-D-glucosamine + diphosphate [RHEA:13509]
  alpha-D-glucosamine 1-phosphate + acetyl-CoA = N-acetyl-alpha-D-glucosamine 1-phosphate + CoA + H(+) [RHEA:13725]

Pathway: UDP-N-acetyl-alpha-D-glucosamine biosynthesis (nucleotide-sugar biosynthesis) in Silvimonas terrae.
